Thiamine diphosphate biosynthesis in Virgibacillus necropolis

Class: Cofactor biosynthesis. Proteins placed by automatic annotation (unreviewed entries).

Sub-pathway: 4-methyl-5-(2-phosphoethyl)-thiazole from 5-(2-hydroxyethyl)-4-methylthiazole
Step 1 of 1: hydroxyethylthiazole kinase (EC 2.7.1.50). Genes: thiM (CFK40_00205, A0A221M7E7)
  5-(2-hydroxyethyl)-4-methylthiazole + ATP = 4-methyl-5-(2-phosphooxyethyl)-thiazole + ADP + H(+) [RHEA:24212]

Sub-pathway: thiamine phosphate from 4-amino-2-methyl-5-diphosphomethylpyrimidine and 4-methyl-5-(2-phosphoethyl)-thiazole
Step 1 of 1: thiamine phosphate synthase (EC 2.5.1.3). Genes: thiE (CFK40_00200, A0A221M7D3)
  4-methyl-5-(2-phosphooxyethyl)-thiazole + 4-amino-2-methyl-5-(diphosphooxymethyl)pyrimidine + H(+) = thiamine phosphate + diphosphate [RHEA:22328]
  2-[(2R,5Z)-2-carboxy-4-methylthiazol-5(2H)-ylidene]ethyl phosphate + 4-amino-2-methyl-5-(diphosphooxymethyl)pyrimidine + 2 H(+) = thiamine phosphate + CO2 + diphosphate [RHEA:47844]
  2-(2-carboxy-4-methylthiazol-5-yl)ethyl phosphate + 4-amino-2-methyl-5-(diphosphooxymethyl)pyrimidine + 2 H(+) = thiamine phosphate + CO2 + diphosphate [RHEA:47848]

Sub-pathway: thiamine diphosphate from thiamine phosphate
Step 1 of 1: thiamine-phosphate kinase (EC 2.7.4.16). Genes: thiL (CFK40_19675, A0A221MHF6)
  thiamine phosphate + ATP = thiamine diphosphate + ADP [RHEA:15913]

Not placed at a step:
Member: tRNA uracil 4-sulfurtransferase (EC 2.8.1.4). Genes: thiI (CFK40_08115, A0A221MBH1)
  [ThiI sulfur-carrier protein]-S-sulfanyl-L-cysteine + a uridine in tRNA + 2 reduced [2Fe-2S]-[ferredoxin] + ATP + H(+) = [ThiI sulfur-carrier protein]-L-cysteine + a 4-thiouridine in tRNA + 2 oxidized [2Fe-2S]-[ferredoxin] + AMP + diphosphate [RHEA:24176]
  [ThiS sulfur-carrier protein]-C-terminal Gly-Gly-AMP + S-sulfanyl-L-cysteinyl-[cysteine desulfurase] + AH2 = [ThiS sulfur-carrier protein]-C-terminal-Gly-aminoethanethioate + L-cysteinyl-[cysteine desulfurase] + A + AMP + 2 H(+) [RHEA:43340]
Member: aminopyrimidine aminohydrolase (EC 3.5.99.2). Genes: tenA (CFK40_00190, A0A221M7D4)
  4-amino-5-aminomethyl-2-methylpyrimidine + H2O = 4-amino-5-hydroxymethyl-2-methylpyrimidine + NH4(+) [RHEA:31799]
  thiamine + H2O = 5-(2-hydroxyethyl)-4-methylthiazole + 4-amino-5-hydroxymethyl-2-methylpyrimidine + H(+) [RHEA:17509]
